Jcr4S20723.10 targets
Jatropha curcas, PlantRegMap

Method: promoter scan with the factor's binding motif, no further support

Genes with the motif in their promoter (972):
Jcr4S00005.210, Jcr4S00008.310, Jcr4S00009.150, Jcr4S00016.50, Jcr4S00023.50, Jcr4S00030.290, Jcr4S00031.70, Jcr4S00033.140, Jcr4S00047.10, Jcr4S00047.40, Jcr4S00050.160, Jcr4S00056.100, Jcr4S00056.80, Jcr4S00057.230, Jcr4S00062.160, Jcr4S00064.150, Jcr4S00070.20, Jcr4S00071.170, Jcr4S00083.70, Jcr4S00085.80, Jcr4S00089.80, Jcr4S00090.70, Jcr4S00093.20, Jcr4S00097.70, Jcr4S00100.180,
Jcr4S00101.40, Jcr4S00109.40, Jcr4S00114.70, Jcr4S00127.10, Jcr4S00128.100, Jcr4S00138.20, Jcr4S00139.20, Jcr4S00146.150, Jcr4S00152.60, Jcr4S00154.100, Jcr4S00166.100, Jcr4S00168.30, Jcr4S00170.130, Jcr4S00172.150, Jcr4S00174.40, Jcr4S00202.20, Jcr4S00205.180, Jcr4S00213.110, Jcr4S00218.40, Jcr4S00224.70, Jcr4S00225.60, Jcr4S00229.100, Jcr4S00231.20, Jcr4S00234.90, Jcr4S00235.160,
Jcr4S00249.70, Jcr4S00253.80, Jcr4S00259.70, Jcr4S00275.20, Jcr4S00279.110, Jcr4S00281.10, Jcr4S00291.60, Jcr4S00314.70, Jcr4S00320.130, Jcr4S00320.150, Jcr4S00321.100, Jcr4S00328.90, Jcr4S00329.100, Jcr4S00352.80, Jcr4S00375.70, Jcr4S00376.10, Jcr4S00376.70, Jcr4S00378.70, Jcr4S00380.40, Jcr4S00385.180, Jcr4S00386.40, Jcr4S00387.140, Jcr4S00394.30, Jcr4S00405.10, Jcr4S00416.40,
Jcr4S00458.170, Jcr4S00459.130, Jcr4S00461.10, Jcr4S00468.30, Jcr4S00480.50, Jcr4S00488.20, Jcr4S00489.110, Jcr4S00499.70, Jcr4S00506.40, Jcr4S00511.30, Jcr4S00516.30, Jcr4S00537.60, Jcr4S00538.30, Jcr4S00545.60, Jcr4S00545.90, Jcr4S00552.160, Jcr4S00553.20, Jcr4S00563.80, Jcr4S00575.70, Jcr4S00584.20, Jcr4S00591.110, Jcr4S00597.10, Jcr4S00602.120, Jcr4S00602.60, Jcr4S00604.20,
Jcr4S00608.40, Jcr4S00647.100, Jcr4S00649.80, Jcr4S00660.30, Jcr4S00660.60, Jcr4S00661.70, Jcr4S00663.10, Jcr4S00665.50, Jcr4S00724.110, Jcr4S00750.50, Jcr4S00752.130, Jcr4S00758.30, Jcr4S00761.20, Jcr4S00768.30, Jcr4S00796.30, Jcr4S00799.60, Jcr4S00818.130, Jcr4S00841.110, Jcr4S00846.80, Jcr4S00851.30, Jcr4S00858.80, Jcr4S00862.50, Jcr4S00866.40, Jcr4S00874.40, Jcr4S00893.10,
Jcr4S00917.20, Jcr4S00922.110, Jcr4S00948.80, Jcr4S00962.80, Jcr4S00963.50, Jcr4S00967.70, Jcr4S00971.100, Jcr4S00988.90, Jcr4S01003.100, Jcr4S01007.10, Jcr4S01030.80, Jcr4S01038.110, Jcr4S01065.60, Jcr4S01073.40, Jcr4S01079.30, Jcr4S01083.50, Jcr4S01118.100, Jcr4S01137.50, Jcr4S01176.60, Jcr4S01184.70, Jcr4S01188.80, Jcr4S01195.50, Jcr4S01227.20, Jcr4S01230.10, Jcr4S01230.40,
Jcr4S01238.10, Jcr4S01264.20, Jcr4S01269.40, Jcr4S01270.30, Jcr4S01276.20, Jcr4S01277.10, Jcr4S01278.20, Jcr4S01280.80, Jcr4S01281.30, Jcr4S01284.70, Jcr4S01286.60, Jcr4S01315.10, Jcr4S01321.20, Jcr4S01323.20, Jcr4S01334.70, Jcr4S01346.30, Jcr4S01366.30, Jcr4S01397.20, Jcr4S01426.110, Jcr4S01430.40, Jcr4S01444.30, Jcr4S01447.30, Jcr4S01447.40, Jcr4S01452.20, Jcr4S01470.40,
Jcr4S01474.60, Jcr4S01487.20, Jcr4S01490.40, Jcr4S01496.50, Jcr4S01513.30, Jcr4S01514.30, Jcr4S01535.60, Jcr4S01562.20, Jcr4S01562.50, Jcr4S01574.50, Jcr4S01592.10, Jcr4S01624.60, Jcr4S01663.20, Jcr4S01664.60, Jcr4S01679.30, Jcr4S01706.10, Jcr4S01723.50, Jcr4S01730.60, Jcr4S01735.20, Jcr4S01752.60, Jcr4S01765.10, Jcr4S01782.40, Jcr4S01808.50, Jcr4S01808.60, Jcr4S01842.10,
Jcr4S01847.20, Jcr4S01858.60, Jcr4S01859.20, Jcr4S01859.30, Jcr4S01884.80, Jcr4S01901.10, Jcr4S01905.20, Jcr4S01905.70, Jcr4S01907.30, Jcr4S01921.30, Jcr4S01927.60, Jcr4S01930.40, Jcr4S01947.20, Jcr4S01962.70, Jcr4S01973.40, Jcr4S01977.50, Jcr4S01994.30, Jcr4S01994.40, Jcr4S02020.50, Jcr4S02057.10, Jcr4S02079.20, Jcr4S02084.60, Jcr4S02084.70, Jcr4S02092.40, Jcr4S02100.20,
Jcr4S02115.20, Jcr4S02120.20, Jcr4S02140.30, Jcr4S02146.10, Jcr4S02169.50, Jcr4S02172.10, Jcr4S02211.10, Jcr4S02214.40, Jcr4S02228.20, Jcr4S02243.10, Jcr4S02253.10, Jcr4S02270.50, Jcr4S02271.50, Jcr4S02285.30, Jcr4S02286.10, Jcr4S02286.20, Jcr4S02289.20, Jcr4S02290.60, Jcr4S02317.20, Jcr4S02320.50, Jcr4S02329.20, Jcr4S02330.30, Jcr4S02348.20, Jcr4S02375.20, Jcr4S02377.10,
Jcr4S02405.10, Jcr4S02423.20, Jcr4S02483.40, Jcr4S02488.40, Jcr4S02501.70, Jcr4S02507.50, Jcr4S02532.10, Jcr4S02538.40, Jcr4S02554.20, Jcr4S02558.10, Jcr4S02605.20, Jcr4S02678.60, Jcr4S02720.20, Jcr4S02722.20, Jcr4S02732.10, Jcr4S02750.40, Jcr4S02779.20, Jcr4S02787.40, Jcr4S02818.10, Jcr4S02841.40, Jcr4S02853.20, Jcr4S02872.30, Jcr4S02873.10, Jcr4S02877.30, Jcr4S02897.20,
Jcr4S02906.30, Jcr4S02912.30, Jcr4S02954.20, Jcr4S02984.30, Jcr4S03000.40, Jcr4S03019.60, Jcr4S03023.40, Jcr4S03048.20, Jcr4S03049.10, Jcr4S03054.20, Jcr4S03092.40, Jcr4S03124.10, Jcr4S03141.20, Jcr4S03149.70, Jcr4S03152.20, Jcr4S03156.50, Jcr4S03193.60, Jcr4S03209.10, Jcr4S03228.20, Jcr4S03244.20, Jcr4S03261.20, Jcr4S03275.10, Jcr4S03314.20, Jcr4S03341.10, Jcr4S03342.20,
Jcr4S03387.30, Jcr4S03391.30, Jcr4S03399.30, Jcr4S03440.20, Jcr4S03441.30, Jcr4S03458.50, Jcr4S03510.40, Jcr4S03513.40, Jcr4S03517.20, Jcr4S03526.20, Jcr4S03541.30, Jcr4S03544.70, Jcr4S03600.10, Jcr4S03613.30, Jcr4S03621.20, Jcr4S03622.30, Jcr4S03638.50, Jcr4S03639.20, Jcr4S03655.30, Jcr4S03674.20, Jcr4S03681.30, Jcr4S03685.10, Jcr4S03694.30, Jcr4S03704.50, Jcr4S03772.10,
Jcr4S03778.10, Jcr4S03824.20, Jcr4S03831.10, Jcr4S03833.10, Jcr4S03877.30, Jcr4S03887.20, Jcr4S03936.10, Jcr4S03938.10, Jcr4S03969.10, Jcr4S03996.20, Jcr4S04009.20, Jcr4S04017.30, Jcr4S04026.20, Jcr4S04033.30, Jcr4S04068.40, Jcr4S04095.10, Jcr4S04097.40, Jcr4S04135.30, Jcr4S04139.80, Jcr4S04167.30, Jcr4S04222.10, Jcr4S04234.20, Jcr4S04248.10, Jcr4S04269.20, Jcr4S04272.40,
Jcr4S04279.10, Jcr4S04281.70, Jcr4S04304.30, Jcr4S04332.40, Jcr4S04344.10, Jcr4S04367.20, Jcr4S04380.60, Jcr4S04389.70, Jcr4S04403.10, Jcr4S04416.10, Jcr4S04425.30, Jcr4S04426.60, Jcr4S04515.30, Jcr4S04530.10, Jcr4S04536.10, Jcr4S04554.10, Jcr4S04563.30, Jcr4S04584.20, Jcr4S04602.10, Jcr4S04603.30, Jcr4S04614.30, Jcr4S04659.20, Jcr4S04672.20, Jcr4S04674.40, Jcr4S04706.10,
Jcr4S04773.10, Jcr4S04773.20, Jcr4S04792.30, Jcr4S04800.20, Jcr4S04812.20, Jcr4S04852.30, Jcr4S04885.20, Jcr4S04902.30, Jcr4S04913.30, Jcr4S04917.30, Jcr4S04933.20, Jcr4S04934.20, Jcr4S04939.20, Jcr4S04942.30, Jcr4S04947.30, Jcr4S04992.20, Jcr4S05014.10, Jcr4S05036.30, Jcr4S05152.20, Jcr4S05163.20, Jcr4S05213.10, Jcr4S05224.10, Jcr4S05272.10, Jcr4S05272.40, Jcr4S05272.50,
Jcr4S05294.10, Jcr4S05327.10, Jcr4S05342.50, Jcr4S05366.10, Jcr4S05379.10, Jcr4S05379.30, Jcr4S05432.20, Jcr4S05441.30, Jcr4S05459.50, Jcr4S05470.20, Jcr4S05481.50, Jcr4S05502.30, Jcr4S05538.10, Jcr4S05546.20, Jcr4S05546.30, Jcr4S05550.20, Jcr4S05577.40, Jcr4S05579.10, Jcr4S05588.30, Jcr4S05589.20, Jcr4S05590.30, Jcr4S05595.10, Jcr4S05657.20, Jcr4S05663.30, Jcr4S05709.10,
Jcr4S05725.30, Jcr4S05748.10, Jcr4S05769.30, Jcr4S05786.10, Jcr4S05815.20, Jcr4S05849.30, Jcr4S05850.20, Jcr4S05866.20, Jcr4S05869.10, Jcr4S05939.10, Jcr4S05978.20, Jcr4S05983.20, Jcr4S06009.30, Jcr4S06018.20, Jcr4S06034.70, Jcr4S06062.10, Jcr4S06078.30, Jcr4S06083.40, Jcr4S06097.10, Jcr4S06106.30, Jcr4S06139.10, Jcr4S06155.20, Jcr4S06160.10, Jcr4S06199.10, Jcr4S06236.30,
Jcr4S06249.10, Jcr4S06262.10, Jcr4S06321.10, Jcr4S06333.10, Jcr4S06333.50, Jcr4S06376.20, Jcr4S06385.20, Jcr4S06420.10, Jcr4S06460.10, Jcr4S06473.20, Jcr4S06482.30, Jcr4S06484.10, Jcr4S06484.20, Jcr4S06534.10, Jcr4S06576.20, Jcr4S06612.20, Jcr4S06691.20, Jcr4S06728.10, Jcr4S06785.50, Jcr4S06785.60, Jcr4S06787.10, Jcr4S06805.20, Jcr4S06811.40, Jcr4S06836.10, Jcr4S06861.30,
Jcr4S06885.10, Jcr4S06895.10, Jcr4S06936.30, Jcr4S06959.20, Jcr4S06983.20, Jcr4S06984.10, Jcr4S06992.10, Jcr4S07014.60, Jcr4S07043.10, Jcr4S07043.20, Jcr4S07092.10, Jcr4S07101.10, Jcr4S07133.10, Jcr4S07175.60, Jcr4S07251.10, Jcr4S07253.30, Jcr4S07257.50, Jcr4S07260.40, Jcr4S07274.10, Jcr4S07285.30, Jcr4S07299.10, Jcr4S07303.40, Jcr4S07367.10, Jcr4S07370.30, Jcr4S07394.20,
Jcr4S07430.20, Jcr4S07469.10, Jcr4S07497.10, Jcr4S07567.10, Jcr4S07598.60, Jcr4S07615.20, Jcr4S07631.10, Jcr4S07682.40, Jcr4S07715.10, Jcr4S07726.30, Jcr4S07787.20, Jcr4S07815.10, Jcr4S07839.10, Jcr4S07839.20, Jcr4S07849.40, Jcr4S07875.20, Jcr4S07994.50, Jcr4S08017.10, Jcr4S08040.30, Jcr4S08058.30, Jcr4S08122.10, Jcr4S08129.20, Jcr4S08176.10, Jcr4S08183.30, Jcr4S08183.90,
Jcr4S08185.40, Jcr4S08272.10, Jcr4S08306.20, Jcr4S08322.40, Jcr4S08338.20, Jcr4S08338.30, Jcr4S08366.20, Jcr4S08398.10, Jcr4S08402.10, Jcr4S08553.10, Jcr4S08593.30, Jcr4S08669.10, Jcr4S08772.30, Jcr4S08802.30, Jcr4S08805.10, Jcr4S08861.10, Jcr4S08882.20, Jcr4S08985.10, Jcr4S09032.10, Jcr4S09054.10, Jcr4S09058.10, Jcr4S09094.20, Jcr4S09094.50, Jcr4S09224.30, Jcr4S09279.30,
Jcr4S09308.30, Jcr4S09318.30, Jcr4S09324.20, Jcr4S09334.10, Jcr4S09348.50, Jcr4S09350.20, Jcr4S09350.30, Jcr4S09374.10, Jcr4S09423.10, Jcr4S09441.10, Jcr4S09487.40, Jcr4S09490.30, Jcr4S09548.10, Jcr4S09652.30, Jcr4S09654.10, Jcr4S09655.20, Jcr4S09657.50, Jcr4S09670.30, Jcr4S09727.20, Jcr4S09728.10, Jcr4S09730.20, Jcr4S09752.20, Jcr4S09778.10, Jcr4S09855.10, Jcr4S09864.50,
Jcr4S09894.10, Jcr4S09931.20, Jcr4S09952.20, Jcr4S10000.10, Jcr4S10051.20, Jcr4S10136.20, Jcr4S10142.20, Jcr4S10214.10, Jcr4S10261.10, Jcr4S10261.20, Jcr4S10329.10, Jcr4S10418.10, Jcr4S10493.10, Jcr4S10658.10, Jcr4S10678.10, Jcr4S10795.30, Jcr4S10824.20, Jcr4S10932.20, Jcr4S10969.20, Jcr4S10970.10, Jcr4S11023.30, Jcr4S11027.10, Jcr4S11038.10, Jcr4S11042.50, Jcr4S11045.10,
Jcr4S11084.50, Jcr4S11120.30, Jcr4S11143.30, Jcr4S11191.30, Jcr4S11214.30, Jcr4S11252.10, Jcr4S11261.10, Jcr4S11276.30, Jcr4S11346.10, Jcr4S11362.30, Jcr4S11376.10, Jcr4S11428.50, Jcr4S11466.10, Jcr4S11470.20, Jcr4S11491.30, Jcr4S11523.30, Jcr4S11533.10, Jcr4S11561.30, Jcr4S11562.40, Jcr4S11604.30, Jcr4S11606.10, Jcr4S11669.20, Jcr4S11758.10, Jcr4S11856.30, Jcr4S11904.10,
Jcr4S11949.20, Jcr4S11953.10, Jcr4S11982.20, Jcr4S12073.10, Jcr4S12099.10, Jcr4S12101.10, Jcr4S12176.10, Jcr4S12204.10, Jcr4S12245.10, Jcr4S12321.10, Jcr4S12382.20, Jcr4S12382.30, Jcr4S12402.110, Jcr4S12465.10, Jcr4S12483.10, Jcr4S12539.10, Jcr4S12717.10, Jcr4S12729.10, Jcr4S12739.10, Jcr4S12779.10, Jcr4S12891.10, Jcr4S13004.10, Jcr4S13025.10, Jcr4S13036.20, Jcr4S13097.20,
Jcr4S13152.30, Jcr4S13189.50, Jcr4S13195.20, Jcr4S13203.10, Jcr4S13237.10, Jcr4S13240.10, Jcr4S13244.10, Jcr4S13249.10, Jcr4S13279.20, Jcr4S13332.10, Jcr4S13361.10, Jcr4S13397.20, Jcr4S13466.20, Jcr4S13502.20, Jcr4S13521.10, Jcr4S13630.20, Jcr4S13643.20, Jcr4S13650.20, Jcr4S13691.10, Jcr4S13697.20, Jcr4S13717.10, Jcr4S13775.10, Jcr4S13778.40, Jcr4S13811.60, Jcr4S13813.30,
Jcr4S13885.20, Jcr4S14005.10, Jcr4S14264.20, Jcr4S14343.10, Jcr4S14369.60, Jcr4S14377.10, Jcr4S14427.10, Jcr4S14520.30, Jcr4S14629.10, Jcr4S14706.10, Jcr4S14787.10, Jcr4S14811.10, Jcr4S15085.10, Jcr4S15113.10, Jcr4S15253.10, Jcr4S15427.10, Jcr4S15449.20, Jcr4S15522.10, Jcr4S15617.10, Jcr4S15809.40, Jcr4S15812.20, Jcr4S15858.10, Jcr4S15858.40, Jcr4S15868.40, Jcr4S15886.20,
Jcr4S15888.20, Jcr4S15912.10, Jcr4S15930.60, Jcr4S15973.10, Jcr4S16004.20, Jcr4S16086.40, Jcr4S16099.20, Jcr4S16165.10, Jcr4S16213.10, Jcr4S16285.20, Jcr4S16310.10, Jcr4S16349.20, Jcr4S16352.20, Jcr4S16375.20, Jcr4S16422.10, Jcr4S16425.30, Jcr4S16451.20, Jcr4S16483.20, Jcr4S16571.10, Jcr4S16579.10, Jcr4S16685.10, Jcr4S16775.10, Jcr4S16788.20, Jcr4S16789.10, Jcr4S16807.10,
Jcr4S16860.20, Jcr4S16879.20, Jcr4S16913.10, Jcr4S16981.10, Jcr4S17001.20, Jcr4S17041.20, Jcr4S17116.20, Jcr4S17192.20, Jcr4S17456.30, Jcr4S17580.10, Jcr4S17795.10, Jcr4S17905.10, Jcr4S17959.10, Jcr4S18231.10, Jcr4S18284.10, Jcr4S18464.10, Jcr4S18511.10, Jcr4S18546.10, Jcr4S18632.10, Jcr4S18753.10, Jcr4S18885.20, Jcr4S18890.10, Jcr4S18983.10, Jcr4S19035.10, Jcr4S19038.10,
Jcr4S19040.10, Jcr4S19141.10, Jcr4S19175.10, Jcr4S19180.10, Jcr4S19185.10, Jcr4S19199.10, Jcr4S19371.10, Jcr4S19384.10, Jcr4S19400.10, Jcr4S19437.20, Jcr4S19467.10, Jcr4S19481.10, Jcr4S19485.10, Jcr4S19523.10, Jcr4S19608.10, Jcr4S19641.10, Jcr4S19673.10, Jcr4S19692.10, Jcr4S19708.10, Jcr4S19732.10, Jcr4S19736.10, Jcr4S19752.10, Jcr4S19789.20, Jcr4S19800.30, Jcr4S19982.10,
Jcr4S20022.10, Jcr4S20061.10, Jcr4S20166.10, Jcr4S20193.30, Jcr4S20221.10, Jcr4S20268.10, Jcr4S20275.40, Jcr4S20323.20, Jcr4S20325.10, Jcr4S20341.20, Jcr4S20355.10, Jcr4S20370.30, Jcr4S20393.10, Jcr4S20419.20, Jcr4S20422.10, Jcr4S20448.10, Jcr4S20580.20, Jcr4S20737.20, Jcr4S20755.30, Jcr4S20839.20, Jcr4S20875.10, Jcr4S20925.20, Jcr4S20986.10, Jcr4S20987.20, Jcr4S21001.10,
Jcr4S21038.30, Jcr4S21085.10, Jcr4S21087.10, Jcr4S21105.10, Jcr4S21110.20, Jcr4S21225.10, Jcr4S21261.30, Jcr4S21278.40, Jcr4S21288.20, Jcr4S21288.30, Jcr4S21292.10, Jcr4S21413.10, Jcr4S21462.10, Jcr4S21546.10, Jcr4S21596.20, Jcr4S21830.10, Jcr4S22238.20, Jcr4S22721.20, Jcr4S22848.10, Jcr4S23905.10, Jcr4S24459.10, Jcr4S24627.10, Jcr4S24692.10, Jcr4S24768.10, Jcr4S24859.10,
Jcr4S24976.10, Jcr4S25100.10, Jcr4S25319.10, Jcr4S25322.10, Jcr4S25504.10, Jcr4S25668.10, Jcr4S25756.10, Jcr4S25798.10, Jcr4S25798.20, Jcr4S25815.10, Jcr4S25861.20, Jcr4S25952.10, Jcr4S26003.20, Jcr4S26010.10, Jcr4S26164.20, Jcr4S26203.10, Jcr4S26370.10, Jcr4S26425.30, Jcr4S26601.10, Jcr4S26631.10, Jcr4S26668.10, Jcr4S26728.10, Jcr4S26735.10, Jcr4S26782.10, Jcr4S26810.30,
Jcr4S26819.30, Jcr4S26841.20, Jcr4S26845.10, Jcr4S26880.10, Jcr4S26899.10, Jcr4S26986.10, Jcr4S27007.20, Jcr4S27010.10, Jcr4S27015.10, Jcr4S27172.10, Jcr4S27176.10, Jcr4S27229.10, Jcr4S27241.20, Jcr4S27266.10, Jcr4S27289.20, Jcr4S27301.10, Jcr4S27324.10, Jcr4S27349.20, Jcr4S27470.10, Jcr4S27548.10, Jcr4S27550.10, Jcr4S27569.10, Jcr4S27730.20, Jcr4S27790.10, Jcr4S27826.10,
Jcr4S27843.20, Jcr4S27966.10, Jcr4S27996.20, Jcr4S28024.10, Jcr4S28039.10, Jcr4S28073.10, Jcr4S28168.10, Jcr4S28172.10, Jcr4S28299.40, Jcr4S28376.10, Jcr4S28452.20, Jcr4S28454.30, Jcr4S28478.20, Jcr4S28486.10, Jcr4S28491.10, Jcr4S28521.10, Jcr4S28631.10, Jcr4U28896.20, Jcr4U28921.20, Jcr4U28976.10, Jcr4U28990.30, Jcr4U29033.10, Jcr4U29105.10, Jcr4U29155.10, Jcr4U29181.10,
Jcr4U29185.10, Jcr4U29218.10, Jcr4U29267.10, Jcr4U29306.10, Jcr4U29343.10, Jcr4U29347.10, Jcr4U29354.10, Jcr4U29371.10, Jcr4U29378.10, Jcr4U29401.10, Jcr4U29401.20, Jcr4U29407.20, Jcr4U29419.20, Jcr4U29447.20, Jcr4U29585.10, Jcr4U29613.10, Jcr4U29639.10, Jcr4U29670.10, Jcr4U29708.10, Jcr4U29786.10, Jcr4U29803.10, Jcr4U29861.10, Jcr4U29874.10, Jcr4U29876.20, Jcr4U29917.20,
Jcr4U29929.30, Jcr4U30003.10, Jcr4U30060.10, Jcr4U30147.10, Jcr4U30271.10, Jcr4U30525.10, Jcr4U30610.10, Jcr4U30754.10, Jcr4U30961.10, Jcr4U30979.10, Jcr4U30984.20, Jcr4U30987.10, Jcr4U30999.10, Jcr4U31041.10, Jcr4U31096.10, Jcr4U31109.20, Jcr4U31122.10, Jcr4U31122.20, Jcr4U31138.10, Jcr4U31155.10, Jcr4U31191.20, Jcr4U31229.20, Jcr4U31318.10, Jcr4U31370.10, Jcr4U31392.10,
Jcr4U31394.20, Jcr4U31434.10, Jcr4U31488.10, Jcr4U31520.10, Jcr4U31628.20, Jcr4U31877.10, Jcr4U31926.10, Jcr4U31951.10, Jcr4U32173.10, Jcr4U32619.10, Jcr4U32670.10, Jcr4U32670.20, Jcr4U32786.10, Jcr4U33166.10, Jcr4U33327.10, Jcr4U33344.10, Jcr4U33344.20, Jcr4U33708.10, Jcr4U36319.10, Jcr4U36972.10, Jcr4U37660.10, Jcr4U37748.30
